Target: Anp32b
Organism: Mus musculus (translated from human by orthology)
Identifier: Q9EST5
Protein name: Acidic leucine-rich nuclear phosphoprotein 32 family member B

Regulation collected from pathway and interaction resources:
- Csnk2a1 (Casein kinase II subunit alpha) activates Anp32b [HPRD, PhosphoSite, SIGNOR, iPTMnet, phosphoELM; PMID 17178712, 19130553]
- Myc (Myc proto-oncogene protein) activates Anp32b [SPIKE; PMID 17093053]
- Ar (Androgen receptor) regulates transcription of Anp32b [HTRIdb; PMID 20610535]
- Esr1 (Estrogen receptor) regulates transcription of Anp32b [HTRIdb; PMID 18414489]
- Prdm14 (PR domain zinc finger protein 14) regulates transcription of Anp32b [HOCOMOCO, PAZAR, DoRothEA confidence C; PMID 20953172]
- Phosphorylation at Thr265 by Csnk2a2 [SIGNOR; PMID 17178712, 19130553]; Csnk2a1 [HPRD, PhosphoSite, SIGNOR, phosphoELM; PMID 17178712, 19130553]
- Binding partners, no direction known: Kpna1 [HINT, HuRI, IntAct; PMID 35271311, 21988832, 25416956, 32296183]; Kpna6 [HINT, HuRI, IntAct; PMID 35271311, 32296183]; Sdcbp [HuRI, IntAct; PMID 25416956, 32296183]